Organism: Cylindrospermum stagnale PCC 7417. Proteins placed by automatic annotation (unreviewed entries).

Sub-pathway: S-adenosyl-L-methionine from L-methionine
Step 1 of 1: methionine adenosyltransferase (EC 2.5.1.6). Genes: metK (Cylst_3491, K9X0Q0)
  L-methionine + ATP + H2O = S-adenosyl-L-methionine + phosphate + diphosphate [RHEA:21080]

Pathway: S-adenosyl-L-methionine biosynthesis (amino-acid biosynthesis) in Cylindrospermum stagnale PCC 7417.
